A KEGG organism pathway
Organism: Pectobacterium cacticida (Prokaryotes > Bacteria > Enterobacteria > Pectobacterium)
The steps and any description are KEGG's general ones. This genome's genes are matched to them by orthology.

Interactions and regulation (reference wiring, genes placed by orthology)
  Orthophosphate is linked to phoR (relation type not given).
  phoR activates phoB by phosphorylation.
  phoB induces expression of OI450_17520 [ALP].
  narL represses expression of frdA, OI450_16495 [frdB], frdC and frdD.
  narL induces expression of OI450_08890 [narG], narH, narJ, narI, fdnG, fdxH and fdnI.
  Magnesium cation is linked to phoQ (relation type not given).
  phoQ activates phoP by phosphorylation.
  Polymyxin B is linked to phoQ (relation type not given).
  Potassium cation is linked to envZ (relation type not given).
  envZ activates ompR by phosphorylation.
  ompR induces expression of OI450_07800 [ompF].
  D-Glucose 6-phosphate is linked to uhpC (relation type not given).
  L-Fucose is linked to OI450_11365 [fusK] (relation type not given).
  OI450_11365 [fusK] activates OI450_11360 [fusR] by phosphorylation.
  rstB activates rstA by phosphorylation.
  cpxA activates cpxR by phosphorylation.
  cpxR induces expression of degP and mzrA.
  mzrA activates envZ.
  D-Glucose is linked to the complex of rcsC + rcsF (relation type not given).
  The complex of rcsC + rcsF activates rcsD by phosphorylation.
  rcsD activates rcsB by phosphorylation.
  csrA induces expression of barA.
  baeS activates baeR by phosphorylation.
  baeR induces expression of OI450_05390 [mdtD] and acrD.
  baeR represses expression of OI450_05405 [mdtA], OI450_05400 [mdtB] and mdtC.
  L-Noradrenaline/L-Adrenaline activates qseC.
  qseC activates OI450_18345 [qseB] by phosphorylation.
  OI450_18345 [qseB] induces expression of OI450_05310 [fliC] group (OI450_05310 [fliC], OI450_10855 [fliC], OI450_10860 [fliC], OI450_10865 [fliC]), OI450_07925 [fliA], motA, flhD and flhC.
  Ubiquinone/Menaquinone/2-Demethylmenaquinone inhibits arcB.
  arcB activates arcA by phosphorylation.
  glnD activates glnB.
  glnB activates glnL.
  glnL activates glnG by phosphorylation.
  glnG induces expression of glnA.
  Nitrogen is linked to glnL (relation type not given).
  L-Noradrenaline/L-Adrenaline is linked to qseC (relation type not given).
  qseC indirectly activates OI450_13155 [glrK].
  OI450_13155 [glrK] activates the complex of glrR + rpoN by phosphorylation.
  The complex of cheA + OI450_08810 [aer] group (OI450_08810 [aer], OI450_13870 [aer], OI450_09685 [tsr], OI450_11060 [tsr], OI450_17830 [tar], OI450_17945 [tar], OI450_07625 [tar], OI450_11095 [trg], OI450_15380 [trg], OI450_00030 [mcp], OI450_02195 [mcp], OI450_02200 [mcp], OI450_04380 [mcp], OI450_04820 [mcp], OI450_07955 [mcp], OI450_11330 [mcp], OI450_12135 [mcp], OI450_12495 [mcp], OI450_14030 [mcp], OI450_14190 [mcp], OI450_17030 [mcp]) + cheW activates cheY, OI450_11050 [cheB] and OI450_11135 [cheV] by phosphorylation.
  OI450_11050 [cheB] inhibits OI450_08810 [aer] group by demethylation.
  cheR activates OI450_08810 [aer] group by methylation.
  Citrate is linked to OI450_07635 [dpiB] (relation type not given).
  OI450_07635 [dpiB] activates OI450_07630 [dpiA] by phosphorylation.
  OI450_07630 [dpiA] induces expression of citC, citD, citE, citF, citX and citG.
  Fumarate is linked to OI450_00245 [dcuS] (relation type not given).
  flgM inhibits OI450_07925 [fliA].

Genes
  phoR (OI450_04405): phosphate regulon sensor histidine kinase PhoR [K07636; EC 2.7.13.3]
  phoB (OI450_04400): phosphate response regulator transcription factor PhoB [K07657]
  OI450_17520: alkaline phosphatase [K01077; EC 3.1.3.1]
  pstS (OI450_18470): phosphate ABC transporter substrate-binding protein PstS [K02040]
  OI450_04410: PstS family phosphate ABC transporter substrate-binding protein [K02040]
  phoQ (OI450_10265): two-component system sensor histidine kinase PhoQ [K07637; EC 2.7.13.3]
  phoP (OI450_10260): two-component system response regulator PhoP [K07660]
  envZ (OI450_17010): two-component system sensor histidine kinase EnvZ [K07638; EC 2.7.13.3]
  ompR (OI450_17015): two-component system response regulator OmpR [K07659]
  OI450_07800: porin [K09476]
  cpxA (OI450_17635): envelope stress sensor histidine kinase CpxA [K07640; EC 2.7.13.3]
  cpxR (OI450_17640): envelope stress response regulator transcription factor CpxR [K07662]
  mzrA (OI450_16105): EnvZ/OmpR regulon moderator MzrA [K25864]
  rstB (OI450_08830): two-component system sensor histidine kinase RstB [K07639; EC 2.7.13.3]
  rstA (OI450_08835): two-component system response regulator RstA [K07661]
  degP (OI450_13435): serine endoprotease DegP [K04771; EC 3.4.21.107]
  baeS (OI450_05385): two-component system sensor histidine kinase BaeS [K07642; EC 2.7.13.3]
  baeR (OI450_05380): two-component system response regulator BaeR [K07664]
  OI450_05405: MdtA/MuxA family multidrug efflux RND transporter periplasmic adaptor subunit [K07799]
  OI450_05400: MdtB/MuxB family multidrug efflux RND transporter permease subunit [K07788]
  mdtC (OI450_05395): multidrug efflux RND transporter permease subunit MdtC [K07789]
  OI450_05390: MFS transporter [K18326]
  acrD (OI450_17515): multidrug efflux RND transporter permease AcrD [K18324]
  OI450_12215: copper-binding protein [K07810]
  OI450_12225: efflux RND transporter periplasmic adaptor subunit [K07798]
  OI450_12230: efflux RND transporter permease subunit [K07787]
  qseC (OI450_18350): two-component system sensor histidine kinase QseC [K07645; EC 2.7.13.3]
  OI450_18345: response regulator [K07666]
  flhD (OI450_11090): flagellar transcriptional regulator FlhD [K02403]
  flhC (OI450_11085): flagellar transcriptional regulator FlhC [K02402]
  OI450_05310: flagellin [K02406]
  OI450_10855: flagellin [K02406]
  OI450_10860: flagellin [K02406]
  OI450_10865: flagellin [K02406]
  OI450_07925: RNA polymerase sigma factor FliA [K02405]
  motA (OI450_11080): flagellar motor stator protein MotA [K02556]
  arcB (OI450_01340): aerobic respiration two-component sensor histidine kinase ArcB [K07648; EC 2.7.13.3]
  arcA (OI450_15340): two-component system response regulator ArcA [K07773]
  dnaA (OI450_00005): chromosomal replication initiator protein DnaA [K02313]
  ddpX (OI450_08180): D-alanyl-D-alanine dipeptidase [K08641; EC 3.4.13.22]
  OI450_14805: TonB-dependent siderophore receptor [K19611]
  OI450_07635: sensor histidine kinase [K07700; EC 2.7.13.3]
  OI450_07630: response regulator [K07702]
  citC (OI450_07650): [citrate (pro-3S)-lyase] ligase [K01910; EC 6.2.1.22]
  citD (OI450_07655): citrate lyase acyl carrier protein [K01646]
  citE (OI450_07660): citrate (pro-3S)-lyase subunit beta [K01644; EC 4.1.3.34]
  citF (OI450_07665): citrate lyase subunit alpha [K01643; EC 2.8.3.10]
  citX (OI450_07670): citrate lyase holo-[acyl-carrier protein] synthase [K05964; EC 2.7.7.61]
  citG (OI450_07675): triphosphoribosyl-dephospho-CoA synthase CitG [K05966; EC 2.4.2.52]
  OI450_00245: sensor histidine kinase [K07701; EC 2.7.13.3]
  OI450_11260: anaerobic C4-dicarboxylate transporter [K07792]
  OI450_06610: NAD-dependent malic enzyme [K00027; EC 1.1.1.38]
  OI450_00265: 2-hydroxycarboxylate transporter family protein [K11616]
  narL (OI450_08875): two-component system response regulator NarL [K07684]
  OI450_08890: nitrate reductase subunit alpha [K00370; EC 1.7.5.1, 1.7.99.-]
  narH (OI450_08895): nitrate reductase subunit beta [K00371; EC 1.7.5.1, 1.7.99.-]
  narI (OI450_08905): respiratory nitrate reductase subunit gamma [K00374; EC 1.7.5.1, 1.7.99.-]
  narJ (OI450_08900): nitrate reductase molybdenum cofactor assembly chaperone [K00373]
  fdnG (OI450_06375): formate dehydrogenase-N subunit alpha [K08348; EC 1.17.5.3]
  fdxH (OI450_06370): formate dehydrogenase subunit beta [K08349]
  fdnI (OI450_06365): formate dehydrogenase-N subunit gamma [K08350]
  frdA (OI450_16490): fumarate reductase (quinol) flavoprotein subunit [K00244; EC 1.3.5.1]
  OI450_16495: succinate dehydrogenase/fumarate reductase iron-sulfur subunit [K00245; EC 1.3.5.1]
  frdC (OI450_16500): fumarate reductase subunit FrdC [K00246]
  frdD (OI450_16505): fumarate reductase subunit FrdD [K00247]
  uhpC (OI450_11370): MFS transporter family glucose-6-phosphate receptor UhpC [K07783]
  OI450_11365: MASE1 domain-containing protein [K20263; EC 2.7.13.3]
  OI450_11360: response regulator transcription factor [K20264]
  rcsF (OI450_13685): Rcs stress response system protein RcsF [K06080]
  rcsC (OI450_04850): two-component system sensor histidine kinase RcsC [K07677; EC 2.7.13.3]
  rcsD (OI450_04860): phosphotransferase RcsD [K07676; EC 2.7.13.3]
  rcsB (OI450_04855): response regulator transcription factor RcsB [K07687]
  barA (OI450_13840): two-component sensor histidine kinase BarA [K07678; EC 2.7.13.3]
  csrA (OI450_05215): carbon storage regulator CsrA [K03563]
  OI450_12060: spore coat U domain-containing protein [K27078]
  OI450_12065: spore coat U domain-containing protein [K27078]
  OI450_12070: fimbria/pilus periplasmic chaperone [K07346]
  OI450_12925: fimbria/pilus periplasmic chaperone [K07346]
  OI450_12930: fimbrial biogenesis usher protein [K07347]
  OI450_15795: Flp family type IVb pilin [K02651]
  cpaB (OI450_15785): Flp pilus assembly protein CpaB [K02279]
  OI450_15780: type II and III secretion system protein family protein [K02280]
  OI450_15770: hypothetical protein [K02282]
  OI450_15765: CpaF family protein [K02283; EC 7.4.2.8]
  OI450_15760: type II secretion system F family protein [K12510]
  OI450_15755: type II secretion system F family protein [K12511]
  glnD (OI450_04105): bifunctional uridylyltransferase/uridylyl-removing protein GlnD [K00990; EC 2.7.7.59]
  glnB (OI450_13140): nitrogen regulatory protein P-II [K04751]
  glnL (OI450_18225): nitrogen regulation protein NR(II) [K07708; EC 2.7.13.3]
  glnG (OI450_18230): nitrogen regulation protein NR(I) [K07712]
  glnA (OI450_18220): glutamate--ammonia ligase [K01915; EC 6.3.1.2]
  nifA (OI450_10560): nif-specific transcriptional activator NifA [K02584]
  atoD (OI450_05125): acetate CoA-transferase subunit alpha [K01034; EC 2.8.3.8, 2.8.3.9]
  OI450_05120: 3-oxoacid CoA-transferase subunit B [K01035; EC 2.8.3.8, 2.8.3.9]
  OI450_05115: acetyl-CoA C-acetyltransferase [K00626; EC 2.3.1.9]
  OI450_00400: dicarboxylate/amino acid:cation symporter [K11103]
  rpoN (OI450_01210): RNA polymerase factor sigma-54 [K03092]
  OI450_13155: HAMP domain-containing histidine kinase [K07711; EC 2.7.13.3]
  glrR (OI450_13145): two-component system response regulator GlrR [K07715]
  cheR (OI450_11055): protein-glutamate O-methyltransferase CheR [K00575; EC 2.1.1.80]
  OI450_00030: methyl-accepting chemotaxis protein [K03406]
  OI450_02195: methyl-accepting chemotaxis protein [K03406]
  OI450_02200: methyl-accepting chemotaxis protein [K03406]
  OI450_04380: methyl-accepting chemotaxis protein [K03406]
  OI450_04820: methyl-accepting chemotaxis protein [K03406]
  OI450_07955: methyl-accepting chemotaxis protein [K03406]
  OI450_11330: methyl-accepting chemotaxis protein [K03406]
  OI450_12135: methyl-accepting chemotaxis protein [K03406]
  OI450_12495: methyl-accepting chemotaxis protein [K03406]
  OI450_14030: Cache 3/Cache 2 fusion domain-containing protein [K03406]
  OI450_14190: methyl-accepting chemotaxis protein [K03406]
  OI450_17030: methyl-accepting chemotaxis protein [K03406]
  OI450_09685: Tar ligand binding domain-containing protein [K05874]
  OI450_11060: methyl-accepting chemotaxis protein [K05874]
  OI450_17830: methyl-accepting chemotaxis protein [K05875]
  OI450_17945: methyl-accepting chemotaxis protein [K05875]
  OI450_07625: methyl-accepting chemotaxis protein [K05875]
  OI450_11095: methyl-accepting chemotaxis protein [K05876]
  OI450_15380: methyl-accepting chemotaxis protein [K05876]
  OI450_08810: methyl-accepting chemotaxis protein [K03776]
  OI450_13870: methyl-accepting chemotaxis protein [K03776]
  cheW (OI450_11065): chemotaxis protein CheW [K03408]
  cheA (OI450_11070): chemotaxis protein CheA [K03407; EC 2.7.13.3]
  cheY (OI450_11045): chemotaxis response regulator CheY [K03413]
  OI450_11050: chemotaxis response regulator protein-glutamate methylesterase [K03412; EC 3.1.1.61, 3.5.1.44]
  OI450_11135: chemotaxis protein [K03415]
  OI450_12655: amino acid ABC transporter ATP-binding protein [K10004; EC 7.4.2.1]
  gltK (OI450_12650): glutamate/aspartate ABC transporter permease GltK [K10002]
  OI450_12645: amino acid ABC transporter permease [K10003]
  OI450_12640: amino acid ABC transporter substrate-binding protein [K10001]
  crp (OI450_02340): cAMP-activated global transcriptional regulator CRP [K10914]
  cydA (OI450_12360): cytochrome ubiquinol oxidase subunit I [K00425; EC 7.1.1.7]
  cydB (OI450_12355): cytochrome d ubiquinol oxidase subunit II [K00426; EC 7.1.1.7]
  cydX (OI450_12350): cytochrome bd-I oxidase subunit CydX [K00424; EC 7.1.1.7]
  tolC (OI450_01405): outer membrane channel protein TolC [K12340]
  OI450_06440: polysaccharide export protein [K01991]
  OI450_06445: protein tyrosine phosphatase [K25307; EC 3.1.3.48]
  wzc (OI450_06450): tyrosine-protein kinase Wzc [K16692; EC 2.7.10.3]
  wecB (OI450_01885): UDP-N-acetylglucosamine 2-epimerase (non-hydrolyzing) [K01791; EC 5.1.3.14]
  wecC (OI450_01890): UDP-N-acetyl-D-mannosamine dehydrogenase [K02472; EC 1.1.1.336]
  OI450_13135: pectinesterase family protein [K01051; EC 3.1.1.11]
  OI450_08705: cellulase family glycosylhydrolase [K01179; EC 3.2.1.4]
  OI450_02805: sigma-70 family RNA polymerase sigma factor [K23514]
  OI450_18000: sigma-70 family RNA polymerase sigma factor [K23514]
  OI450_18110: sigma-70 family RNA polymerase sigma factor [K23514]
  OI450_05090: sigma-70 family RNA polymerase sigma factor [K23514]
  fecR (OI450_18005): fec operon regulator FecR [K07165]
  OI450_18105: FecR domain-containing protein [K07165]
  OI450_05085: FecR family protein [K07165]
  OI450_11230: FecR family protein [K07165]
  OI450_02810: DUF4880 domain-containing protein [K07165]
  flgM (OI450_11015): flagellar biosynthesis anti-sigma factor FlgM [K02398]

The pathway described above: Two-component system - Pectobacterium cacticida
KEGG pathway pcac02020
Class: Environmental Information Processing > Signal transduction

Two-component signal transduction systems enable bacteria to sense, respond, and adapt to changes in their environment or in their intracellular state. Each two-component system consists of a sensor protein-histidine kinase (HK) and a response regulator (RR). In the prototypical two-component pathway, the sensor HK phosphorylates its own conserved His residue in response to a signal(s) in the environment. Subsequently, the phosphoryl group of HK is transferred onto a specific Asp residue on the RR. The activated RR can then effect changes in cellular physiology, often by regulating gene expression. Two-component pathways thus often enable cells to sense and respond to stimuli by inducing changes in transcription.
